RNA biosynthesis > transcriptional regulation > transcription factor (SRS)
Actinidia chinensis, MapMan bin assignment (PLAZA 5.0)

Identifier: 15.5.45
Parent bin: RNA biosynthesis > transcriptional regulation

Genes assigned to this bin (10):
Actinidia11743, Actinidia00562, Actinidia16377, Actinidia06959, Actinidia37982, Actinidia19231, Actinidia26109, Actinidia22499, Actinidia15382, Actinidia29800
